Organism: Nesterenkonia salmonea. Proteins placed by automatic annotation (unreviewed entries).

Member: tRNA-guanosine(34) preQ1 transglycosylase (EC 2.4.2.29). Genes: tgt (FEF26_08725, A0A5R9BAD0)
  7-aminomethyl-7-carbaguanine + guanosine(34) in tRNA = 7-aminomethyl-7-carbaguanosine(34) in tRNA + guanine [RHEA:24104]

Pathway: tRNA-queuosine biosynthesis (trna modification) in Nesterenkonia salmonea.
